Organism: Mus musculus (translated from human by orthology)
Modification: ubiquitination

Substrates and sites (the sources may list a subunit or partner of the modifying enzyme):
1. Map3k7: Lys158 [SIGNOR; PMID 20038579]

Enzyme: Traf2
Protein name: TNF receptor-associated factor 2